Terpenoid backbone biosynthesis - Neisseria chenwenguii
KEGG pathway nei00900
Organism: Neisseria chenwenguii (Prokaryotes > Bacteria > Betaproteobacteria > Neisseria)
Projected from a reference pathway through KEGG orthologs, so not all of it need apply to this organism.
Class: Metabolism > Metabolism of terpenoids and polyketides

C5 isoprenoid biosynthesis, non-mevalonate pathway (module M00096, partly present)
(1) D-Glyceraldehyde 3-phosphate + Pyruvate <=> 1-Deoxy-D-xylulose 5-phosphate. Pyruvate + D-Glyceraldehyde 3-phosphate <=> 1-Deoxy-D-xylulose 5-phosphate + CO2 (R05636, EC 2.2.1.7). Catalysed by 1-deoxy-D-xylulose-5-phosphate synthase: BG910_03965.
(2) 1-Deoxy-D-xylulose 5-phosphate => 2-C-Methyl-D-erythritol 4-phosphate. 2-C-Methyl-D-erythritol 4-phosphate + NADP+ <=> 1-Deoxy-D-xylulose 5-phosphate + NADPH + H+ (R05688, EC 1.1.1.267). Catalysed by 1-deoxy-D-xylulose-5-phosphate reductoisomerase: BG910_05245.
(3) 2-C-Methyl-D-erythritol 4-phosphate => 4-(Cytidine 5'-diphospho)-2-C-methyl-D-erythritol. 2-C-Methyl-D-erythritol 4-phosphate + CTP <=> 4-(Cytidine 5'-diphospho)-2-C-methyl-D-erythritol + Diphosphate (R05633, EC 2.7.7.60). Catalysed by 2-C-methyl-D-erythritol 4-phosphate cytidylyltransferase: BG910_00900.
(4) 4-(Cytidine 5'-diphospho)-2-C-methyl-D-erythritol => 2-Phospho-4-(cytidine 5'-diphospho)-2-C-methyl-D-erythritol. 4-(Cytidine 5'-diphospho)-2-C-methyl-D-erythritol + ATP <=> 2-Phospho-4-(cytidine 5'-diphospho)-2-C-methyl-D-erythritol + ADP (R05634, EC 2.7.1.148). Catalysed by 4-diphosphocytidyl-2-C-methyl-D-erythritol kinase: BG910_10740.
(5) 2-Phospho-4-(cytidine 5'-diphospho)-2-C-methyl-D-erythritol => 2-C-Methyl-D-erythritol 2,4-cyclodiphosphate. 2-Phospho-4-(cytidine 5'-diphospho)-2-C-methyl-D-erythritol <=> 2-C-Methyl-D-erythritol 2,4-cyclodiphosphate + CMP (R05637, EC 4.6.1.12). Catalysed by 2-C-methyl-D-erythritol 2,4-cyclodiphosphate synthase: BG910_00895.
(6) 2-C-Methyl-D-erythritol 2,4-cyclodiphosphate => 1-Hydroxy-2-methyl-2-butenyl 4-diphosphate. 2-C-Methyl-D-erythritol 2,4-cyclodiphosphate + 2 Reduced ferredoxin <=> 1-Hydroxy-2-methyl-2-butenyl 4-diphosphate + H2O + 2 Oxidized ferredoxin (R08689, EC 1.17.7.1). Catalysed by (E)-4-hydroxy-3-methylbut-2-enyl-diphosphate synthase: BG910_11885. Alternatively: 1-Hydroxy-2-methyl-2-butenyl 4-diphosphate + H2O + Oxidized flavodoxin <=> 2-C-Methyl-D-erythritol 2,4-cyclodiphosphate + Reduced flavodoxin (R10859, EC 1.17.7.3). Catalysed by (E)-4-hydroxy-3-methylbut-2-enyl-diphosphate synthase: BG910_11885.
(7) 1-Hydroxy-2-methyl-2-butenyl 4-diphosphate => Isopentenyl diphosphate. 1-Hydroxy-2-methyl-2-butenyl 4-diphosphate + 2 Reduced ferredoxin + 2 H+ <=> Isopentenyl diphosphate + 2 Oxidized ferredoxin + H2O (R05884, EC 1.17.7.4). Catalysed by 4-hydroxy-3-methylbut-2-en-1-yl diphosphate reductase: BG910_03560.
(8) Isopentenyl diphosphate <=> Dimethylallyl diphosphate. Reaction R01123. No gene is listed for this step.

C10-C20 isoprenoid biosynthesis, bacteria (module M00364, partly present)
(1) Dimethylallyl diphosphate + Isopentenyl diphosphate => Geranyl diphosphate. Dimethylallyl diphosphate + Isopentenyl diphosphate <=> Diphosphate + Geranyl diphosphate (R01658, EC 2.5.1.1). Catalysed by farnesyl diphosphate synthase: BG910_06135.
(2) Geranyl diphosphate + Isopentenyl diphosphate => trans,trans-Farnesyl diphosphate. Geranyl diphosphate + Isopentenyl diphosphate <=> Diphosphate + trans,trans-Farnesyl diphosphate (R02003, EC 2.5.1.10). Catalysed by farnesyl diphosphate synthase: BG910_06135.
(3) trans,trans-Farnesyl diphosphate + Isopentenyl diphosphate => Geranylgeranyl diphosphate. Reaction R02061. No gene is listed for this step.

Further reactions
trans-Anhydromevalonate 5-phosphate => Isopentenyl phosphate. trans-Anhydromevalonate 5-phosphate <=> Isopentenyl phosphate + CO2 (R12895, EC 4.1.1.126). Catalysed by flavin prenyltransferase: BG910_03430.
1-Hydroxy-2-methyl-2-butenyl 4-diphosphate => Dimethylallyl diphosphate. Dimethylallyl diphosphate + 2 Oxidized ferredoxin + H2O <=> 1-Hydroxy-2-methyl-2-butenyl 4-diphosphate + 2 Reduced ferredoxin + 2 H+ (R08210, EC 1.17.7.4). Catalysed by 4-hydroxy-3-methylbut-2-en-1-yl diphosphate reductase: BG910_03560.
trans,trans-Farnesyl diphosphate => di-trans,poly-cis-Undecaprenyl diphosphate. trans,trans-Farnesyl diphosphate + 8 Isopentenyl diphosphate <=> di-trans,poly-cis-Undecaprenyl diphosphate + 8 Diphosphate (R06447, EC 2.5.1.31). Catalysed by undecaprenyl diphosphate synthase: BG910_05235.
trans,trans-Farnesyl diphosphate => all-trans-Octaprenyl diphosphate. trans,trans-Farnesyl diphosphate + 5 Isopentenyl diphosphate <=> all-trans-Octaprenyl diphosphate + 5 Diphosphate (R09248, EC 2.5.1.90). Catalysed by octaprenyl-diphosphate synthase: BG910_07985.
